EMBL GEMs Marinobacter antarcticus CGMCC 1 10835: Pentose phosphate pathway
Organism: Marinobacter antarcticus CGMCC 1 10835
12 reactions and 11 genes.
The model file names no subsystems; reactions are grouped by the subsystem or pathway that their identifiers have in BiGG, VMH, KEGG or MetaCyc, so a group may be only a fragment of its pathway.

reaction | equation | compartment | EC | gene rule | PMID
Glucose 6-phosphate dehydrogenase | D-Glucose 6-phosphate + NADP+ <=> 6-phospho-D-glucono-1,5-lactone + H+ + NADPH | cytosol | 1.1.1.49 | WP_072796937.1 or WP_072798090.1 | -
6-phosphogluconolactonase | 6-phospho-D-glucono-1,5-lactone + H2O => 6-Phospho-D-gluconate + H+ | cytosol | 3.1.1.31 | WP_072796938.1 | -
6-phosphogluconate dehydratase | 6-Phospho-D-gluconate => 2-Dehydro-3-deoxy-D-gluconate 6-phosphate + H2O | cytosol | 4.2.1.12 | WP_072796941.1 | -
2-dehydro-3-deoxy-phosphogluconate aldolase | 2-Dehydro-3-deoxy-D-gluconate 6-phosphate => Glyceraldehyde 3-phosphate + Pyruvate | cytosol | 4.1.2.55 | WP_072796939.1 | -
Transaldolase | Glyceraldehyde 3-phosphate + Sedoheptulose 7-phosphate <=> D-Erythrose 4-phosphate + D-Fructose 6-phosphate | cytosol | 2.2.1.2 | WP_072796852.1 | -
Transketolase | D-Erythrose 4-phosphate + D-Xylulose 5-phosphate <=> D-Fructose 6-phosphate + Glyceraldehyde 3-phosphate | cytosol | 2.2.1.1 | WP_072796323.1 | -
Transketolase | Alpha-D-Ribose 5-phosphate + D-Xylulose 5-phosphate <=> Glyceraldehyde 3-phosphate + Sedoheptulose 7-phosphate | cytosol | 2.2.1.1 | WP_072796323.1 | -
Phosphogluconate dehydrogenase | 6-Phospho-D-gluconate + NADP+ => CO2 + NADPH + D-Ribulose 5-phosphate | cytosol | 1.1.1.44 | WP_072798092.1 | -
Ribulose 5-phosphate 3-epimerase | D-Ribulose 5-phosphate <=> D-Xylulose 5-phosphate | cytosol | 5.1.3.1 | WP_072795955.1 | -
Ribose-5-phosphate isomerase | Alpha-D-Ribose 5-phosphate <=> D-Ribulose 5-phosphate | cytosol | 5.3.1.6 | WP_072796040.1 | -
Glucose 6 phosphate isomerase | D-Glucose 6-phosphate <=> Beta D glucose 6 phosphate | cytosol | 5.3.1.9 | WP_072794792.1 | -
Beta-D-Glucose-6-phosphate NADP+ 1-oxoreductase | NADP+ + Beta D glucose 6 phosphate => 6-phospho-D-glucono-1,5-lactone + H+ + NADPH | cytosol | 1.1.1.49 | WP_072796937.1 | -